One subsystem of EMBL GEMs Anaeromyxobacter dehalogenans 2CP 1, a genome-scale metabolic model of Anaeromyxobacter dehalogenans 2CP 1: 3 reactions and 1 gene.
The model file names no subsystems; reactions are grouped by the subsystem or pathway that their identifiers have in BiGG, VMH, KEGG or MetaCyc, so a group may be only a fragment of its pathway.

1. 4-aminobutyrate/glutamate antiport
   4-Aminobutanoate [cytosol] + L-Glutamate [extracellular space] ⇌ L-Glutamate [cytosol] + 4-Aminobutanoate [extracellular space]

2. 3-hydroxycinnamic acid transport via proton symport, reversible
   3-hydroxycinnamic acid [extracellular space] + H+ [extracellular space] ⇌ 3-hydroxycinnamic acid [cytosol] + H+ [cytosol]
   Genes: WP_015935107.1

3. 3-(3-hydroxyphenyl)propionate transport via proton symport, reversible
   3-(3-hydroxy-phenyl)propionate [extracellular space] + H+ [extracellular space] ⇌ 3-(3-hydroxy-phenyl)propionate [cytosol] + H+ [cytosol]
   Genes: WP_015935107.1

Subsystem: Putative Transporters